MapMan bin: Cell wall organisation > hemicellulose > xylan > biosynthesis > xylosyltransferase activities
Species: Digitaria exilis
Database: MapMan bin assignment (PLAZA 5.0)
Identifier: 21.2.2.1.3
Parent bin: Cell wall organisation > hemicellulose > xylan > biosynthesis
Child terms with annotated genes: Cell wall organisation > hemicellulose > xylan > biosynthesis > xylosyltransferase activities > xylosyltransferase (IRX9) (10); Cell wall organisation > hemicellulose > xylan > biosynthesis > xylosyltransferase activities > xylosyltransferase (IRX10) (16); Cell wall organisation > hemicellulose > xylan > biosynthesis > xylosyltransferase activities > xylosyltransferase (IRX14) (4); Cell wall organisation > hemicellulose > xylan > biosynthesis > xylosyltransferase activities > xylan beta-1,2-xylosyltransferase (5)

Cell wall organisation > hemicellulose > xylan > biosynthesis > xylosyltransferase activities > xylosyltransferase (IRX9) (10):
Dexi2A01G0037530, Dexi2B01G0036550, Dexi3A01G0009680, Dexi3B01G0009800, Dexi5A01G0012720, Dexi5B01G0013060, Dexi6A01G0010600, Dexi7B01G0000320, Dexi9A01G0038920, Dexi9B01G0037880

Cell wall organisation > hemicellulose > xylan > biosynthesis > xylosyltransferase activities > xylosyltransferase (IRX10) (16):
- Dexi1A01G0015310
- Dexi1B01G0014390
- Dexi3A01G0017250
- Dexi3A01G0017260
- Dexi3A01G0021830
- Dexi3B01G0017700
- Dexi3B01G0017710
- Dexi3B01G0022450
- Dexi5A01G0037380
- Dexi5A01G0037390
- Dexi5A01G0037400
- Dexi7A01G0005170
- Dexi7B01G0006090
- DexiUA01G0004200
- DexiUA01G0012280
- DexiUA01G0024980

Cell wall organisation > hemicellulose > xylan > biosynthesis > xylosyltransferase activities > xylosyltransferase (IRX14) (4):
Dexi4B01G0020990, Dexi7B01G0021780, Dexi4A01G0021740, Dexi7A01G0021070

Cell wall organisation > hemicellulose > xylan > biosynthesis > xylosyltransferase activities > xylan beta-1,2-xylosyltransferase (5):
- Dexi1A01G0016330
- Dexi1B01G0015250
- Dexi4A01G0013600
- Dexi4B01G0013670
- Dexi5B01G0009560
